Metabolic network rhea_THEPD of Thermofilum pendens (strain DSM 2475 / Hrk 5): one group of reactions.

- AMP phosphorylase: AMP + phosphate <=> adenine + alpha-D-ribose 1,5-bisphosphate [generic compartment 1]. Genes: TPEN_RS00460
- AMP phosphorylase: CMP + phosphate <=> alpha-D-ribose 1,5-bisphosphate + cytosine [generic compartment 1]. Genes: TPEN_RS00460
- S-methyl-5'-thioadenosine phosphorylase: S-methyl-5'-thioadenosine + phosphate <=> 5-(methylsulfanyl)-alpha-D-ribose 1-phosphate + adenine [generic compartment 1]. Genes: TPEN_RS03220
- AMP phosphorylase: UMP + phosphate <=> uracil + alpha-D-ribose 1,5-bisphosphate [generic compartment 1]. Genes: TPEN_RS00460

Group: Transferases: glycosyltransferases (EC 2.4)
